MapMan bin: Solute transport > channels > fluoride anion export channel (FEX)
Species: Glycine max
Database: MapMan bin assignment (PLAZA 5.0)
Identifier: 24.3.16
Parent bin: Solute transport > channels

Genes assigned to this bin (4):
Glyma.04G252050 Glyma.06G110450 LOC100815204 LOC100816308
